RNA processing > organelle machinery > pre-mRNA splicing > mitochondrial RNA splicing > splicing factor (RUG3)
Amborella trichopoda, MapMan bin assignment (PLAZA 5.0)

Identifier: 16.11.4.2.2
Parent bin: RNA processing > organelle machinery > pre-mRNA splicing > mitochondrial RNA splicing

Genes assigned to this bin (1):
- ATR0763G088
